One subsystem of EMBL GEMs Sphingobium ummariense RL 3, a genome-scale metabolic model of Sphingobium ummariense RL 3: 85 reactions and 3 genes.
The model file names no subsystems; reactions are grouped by the subsystem or pathway that their identifiers have in BiGG, VMH, KEGG or MetaCyc, so a group may be only a fragment of its pathway.

1. 3 hydroxyphenylacetic acid transport via diffusion extracellular to periplasm
   3 Hydroxyphenylacetic acid [extracellular space] <=> 3 Hydroxyphenylacetic acid [periplasm]
   Genes: WP_021319713.1

2. LalaDgluMdap (tripeptide) transport via diffusion (extracellular to periplasm)
   L-alanine-D-glutamate-meso-2,6-diaminoheptanedioate [extracellular space] <=> L-alanine-D-glutamate-meso-2,6-diaminoheptanedioate [periplasm]

3. LalaDgluMdapDala (pentapeptide) transport via diffusion (extracellular to periplasm)
   L-alanine-D-glutamate-meso-2,6-diaminoheptanedioate-D-alanine [extracellular space] <=> L-alanine-D-glutamate-meso-2,6-diaminoheptanedioate-D-alanine [periplasm]

4. Acetate transport via diffusion (extracellular to periplasm)
   Acetate [extracellular space] <=> Acetate [periplasm]
   Genes: WP_021319475.1

5. Adenine transport via diffusion (extracellular to periplasm)
   Adenine [extracellular space] <=> Adenine [periplasm]

6. Alpha-ketoglutarate transport via diffusion (extracellular to periplasm)
   2-Oxoglutarate [extracellular space] <=> 2-Oxoglutarate [periplasm]

7. D-alanyl-D-alanine (DalaDala) transport via diffusion (extracellular to periplasm)
   D-Alanyl-D-alanine [extracellular space] <=> D-Alanyl-D-alanine [periplasm]

8. GlcNAc-anhMurNAc transport via diffusion (extracellular to periplasm)
   N-Acetyl-D-glucosamine(anhydrous)N-Acetylmuramic acid [extracellular space] <=> N-Acetyl-D-glucosamine(anhydrous)N-Acetylmuramic acid [periplasm]

9. Arsenite transport via diffusion (extracellular to periplasm)
   Arsenite [extracellular space] <=> Arsenite [periplasm]

10. L-aspartate transport via diffusion (extracellular to periplasm)
   L-Aspartate [extracellular space] <=> L-Aspartate [periplasm]

11. Butanesulfonate transport via diffusion (extracellular to periplasm)
   Butanesulfonate [extracellular space] <=> Butanesulfonate [periplasm]
   Genes: WP_021319475.1

12. Butyrate transport via diffusion (extracellular to periplasm)
   Butyrate (n-C4:0) [extracellular space] <=> Butyrate (n-C4:0) [periplasm]
   Genes: WP_021319475.1

13. Calcium (Ca+2) transport via diffusion (extracellular to periplasm), EC 3.6.3.8
   Calcium [extracellular space] <=> Calcium [periplasm]
   Genes: WP_021319475.1

14. Cadmium (Cd+2) transport via diffusion (extracellular to periplasm)
   Cadmium [extracellular space] <=> Cadmium [periplasm]
   Genes: WP_021319475.1

15. Citrate transport via diffusion (extracellular to periplasm)
   Citrate [extracellular space] <=> Citrate [periplasm]

16. Chloride (Cl-1) transport via diffusion (extracellular to periplasm)
   Chloride [extracellular space] <=> Chloride [periplasm]
   Genes: WP_021319475.1

17. CO2 transport via diffusion (extracellular to periplasm)
   CO2 [extracellular space] <=> CO2 [periplasm]
   Genes: WP_021319475.1

18. Cobalt (Co+2) transport via diffusion (extracellular to periplasm)
   Co2+ [extracellular space] <=> Co2+ [periplasm]
   Genes: WP_021319475.1

19. Copper (Cu+2) transport via diffusion (extracellular to periplasm)
   Cu2+ [extracellular space] <=> Cu2+ [periplasm]
   Genes: WP_021319475.1

20. Copper (Cu+1) transport via diffusion (extracellular to periplasm)
   Cu+ [extracellular space] <=> Cu+ [periplasm]
   Genes: WP_021319475.1

21. L-cysteine transport via diffusion (extracellular to periplasm)
   L-Cysteine [extracellular space] <=> L-Cysteine [periplasm]

22. D-arabinose transport via diffusion (extracellular to periplasm)
   D Arabinose [extracellular space] <=> D Arabinose [periplasm]
   Genes: WP_021319713.1

23. Decanoate transport via diffusion (extracellular to periplasm)
   Decanoate (n-C10:0) [extracellular space] <=> Decanoate (n-C10:0) [periplasm]

24. Ethanol transport via diffusion (extracellular to periplasm)
   Ethanol [extracellular space] <=> Ethanol [periplasm]
   Genes: WP_021319475.1

25. Iron (II) transport via diffusion (extracellular to periplasm)
   Fe2+ [extracellular space] <=> Fe2+ [periplasm]
   Genes: WP_021319475.1

26. Iron (III) transport via diffusion (extracellular to periplasm)
   Fe3+ [extracellular space] <=> Fe3+ [periplasm]
   Genes: WP_021319475.1

27. Formate transport via diffusion (extracellular to periplasm)
   Formate [extracellular space] <=> Formate [periplasm]
   Genes: WP_021319475.1

28. L-fucose transport via diffusion (extracellular to periplasm)
   L-Fucose [extracellular space] <=> L-Fucose [periplasm]

29. Fumarate transport via diffusion (extracellular to periplasm)
   Fumarate [extracellular space] <=> Fumarate [periplasm]

30. Glycero-3-phosphoethanolamine transport via diffusion (extracellular to periplasm)
   Sn-Glycero-3-phosphoethanolamine [extracellular space] <=> Sn-Glycero-3-phosphoethanolamine [periplasm]

31. Glycerophoglycerol transport via diffusion (extracellular to periplasm)
   Glycerophosphoglycerol [extracellular space] <=> Glycerophosphoglycerol [periplasm]

32. L-galactonate transport via diffusion (extracellular to periplasm)
   L-Galactonate [extracellular space] <=> L-Galactonate [periplasm]

33. D-galactarte transport via diffusion (extracellular to periplasm)
   D-Galactarate [extracellular space] <=> D-Galactarate [periplasm]

34. D-galactose transport via diffusion (extracellular to periplasm)
   D-Galactose [extracellular space] <=> D-Galactose [periplasm]

35. D-galacturonate transport via diffusion (extracellular to periplasm)
   D-Galacturonate [extracellular space] <=> D-Galacturonate [periplasm]
   Genes: WP_021319475.1

36. D-glucarate transport via diffusion (extracellular to periplasm)
   D-Glucarate [extracellular space] <=> D-Glucarate [periplasm]

37. Glucose transport via diffusion (extracellular to periplasm)
   D-Glucose [extracellular space] <=> D-Glucose [periplasm]
   Genes: WP_021319332.1

38. D-glucuronat transport via diffusion (extracellular to periplasm)
   D-Glucuronate [extracellular space] <=> D-Glucuronate [periplasm]
   Genes: WP_021319475.1

39. Glycine betaine transport via diffusion (extracellular to periplasm)
   Glycine betaine [extracellular space] <=> Glycine betaine [periplasm]

40. Glycerol transport via diffusion (extracellular to periplasm)
   Glycerol [extracellular space] <=> Glycerol [periplasm]
   Genes: WP_021319332.1 or WP_021319475.1

41. Glutathione transport via diffusion (extracellular to periplasm)
   Reduced glutathione [extracellular space] <=> Reduced glutathione [periplasm]

42. H2O transport via diffusion (extracellular to periplasm)
   H2O [extracellular space] <=> H2O [periplasm]
   Genes: WP_021319475.1 (can also be spontaneous)

43. H2s transport via diffusion (extracellular to periplasm)
   Hydrogen sulfide [extracellular space] <=> Hydrogen sulfide [periplasm]

44. Hydrogen transport via diffusion (extracellular to periplasm)
   H2 [extracellular space] <=> H2 [periplasm]
   Genes: WP_021319475.1

45. 3-hydroxycinnamic acid transport via diffusion (extracellular to periplasm)
   3-hydroxycinnamic acid [extracellular space] <=> 3-hydroxycinnamic acid [periplasm]

46. 3-(3-hydroxyphenyl)propionate transport via diffusion (extracellular to periplasm)
   3-(3-hydroxy-phenyl)propionate [extracellular space] <=> 3-(3-hydroxy-phenyl)propionate [periplasm]

47. Proton transport via diffusion (extracellular to periplasm)
   H+ [extracellular space] <=> H+ [periplasm]
   Genes: WP_021319475.1

48. Hexanoate transport via diffusion (extracellular to periplasm)
   Hexanoate (n-C6:0) [extracellular space] <=> Hexanoate (n-C6:0) [periplasm]

49. Hypoxanthine transport via diffusion (extracellular to periplasm)
   Hypoxanthine [extracellular space] <=> Hypoxanthine [periplasm]
   Genes: WP_021319475.1

50. L-isoleucine transport via diffusion (extracellular to periplasm)
   L-Isoleucine [extracellular space] <=> L-Isoleucine [periplasm]
   Genes: WP_021319475.1

51. Potassium transport via diffusion (extracellular to periplasm)
   Potassium [extracellular space] <=> Potassium [periplasm]
   Genes: WP_021319475.1

52. L-alanyl-D-glutamate transport via diffusion (extracellular to periplasm)
   L-alanine-D-glutamate [extracellular space] <=> L-alanine-D-glutamate [periplasm]

53. L-alanyl-L-glutamate transport via diffusion (extracellular to periplasm)
   L-alanine-L-glutamate [extracellular space] <=> L-alanine-L-glutamate [periplasm]

54. Lactose transport via diffusion (extracellular to periplasm)
   Lactose [extracellular space] <=> Lactose [periplasm]

55. L-leucine transport via diffusion (extracellular to periplasm)
   L-Leucine [extracellular space] <=> L-Leucine [periplasm]
   Genes: WP_021319475.1

56. L-lysine transport via diffusion (extracellular to periplasm)
   L-Lysine [extracellular space] <=> L-Lysine [periplasm]
   Genes: WP_021319475.1

57. D-Malate transport via diffusion (extracellular to periplasm)
   D-Malate [extracellular space] <=> D-Malate [periplasm]

58. Methanol transport via diffusion (extracellular to periplasm)
   Methanol [extracellular space] <=> Methanol [periplasm]
   Genes: WP_021319475.1

59. Magnesium (Mg+2) transport via diffusion (extracellular to periplasm)
   Magnesium [extracellular space] <=> Magnesium [periplasm]
   Genes: WP_021319475.1

60. Manganese (Mn+2) transport via diffusion (extracellular to periplasm)
   Mn2+ [extracellular space] <=> Mn2+ [periplasm]
   Genes: WP_021319475.1

61. Molybdate transport via diffusion (extracellular to periplasm)
   Molybdate [extracellular space] <=> Molybdate [periplasm]
   Genes: WP_021319475.1

62. Sodium transport via diffusion (extracellular to periplasm)
   Sodium [extracellular space] <=> Sodium [periplasm]
   Genes: WP_021319475.1

63. Ammonia transport via diffusion (extracellular to periplasm)
   Ammonium [extracellular space] <=> Ammonium [periplasm]
   Genes: WP_021319475.1 (can also be spontaneous)

64. Nickel transport via diffusion (extracellular to periplasm)
   Nickel [extracellular space] <=> Nickel [periplasm]
   Genes: WP_021319475.1

65. Nitrite transport via diffusion (extracellular to periplasm)
   Nitrite [extracellular space] <=> Nitrite [periplasm]
   Genes: WP_021319475.1

66. Nitrate transport via diffusion (extracellular to periplasm)
   Nitrate [extracellular space] <=> Nitrate [periplasm]
   Genes: WP_021319475.1

67. Oxaloacetate transport via diffusion extracellular to periplasm, EC 5.3.2.2
   Oxaloacetate [extracellular space] <=> Oxaloacetate [periplasm]

68. Octanoate transport via diffusion (extracellular to periplasm)
   Octanoate (n-C8:0) [extracellular space] <=> Octanoate (n-C8:0) [periplasm]

69. Orotate transport via diffusion (extracellular to periplasm)
   Orotate [extracellular space] <=> Orotate [periplasm]

70. Phosphate transport via diffusion (extracellular to periplasm)
   Phosphate [extracellular space] <=> Phosphate [periplasm]
   Genes: WP_021319475.1

71. Propionate transport via diffusion
   Propionate (n-C3:0) [extracellular space] <=> Propionate (n-C3:0) [periplasm]
   Genes: WP_021319475.1

72. L-Prolinylglycine transport via diffusion (extracellular to periplasm)
   L-Prolinylglycine [extracellular space] <=> L-Prolinylglycine [periplasm]

73. Putrescine transport via diffusion (extracellular to periplasm)
   Putrescine [extracellular space] <=> Putrescine [periplasm]

74. Pyridoxamine transport via diffusion (extracellular)
   Pyridoxamine [extracellular space] <=> Pyridoxamine [periplasm]

75. Pyruvate transport via diffusion (extracellular to periplasm)
   Pyruvate [extracellular space] <=> Pyruvate [periplasm]
   Genes: WP_021319475.1

76. Raffinose transport transport via diffusion extracellular to periplasm
   Raffinose [extracellular space] <=> Raffinose [periplasm]
   Genes: WP_021319713.1

77. Shikimate transport via diffusion (extracellular to periplasm)
   Shikimate [extracellular space] <=> Shikimate [periplasm]

78. Sulfite transport via diffusion (extracellular to periplasm)
   Sulfite [extracellular space] <=> Sulfite [periplasm]
   Genes: WP_021319475.1

79. Sulfate transport via diffusion (extracellular to periplasm)
   Sulfate [extracellular space] <=> Sulfate [periplasm]
   Genes: WP_021319475.1

80. Taurine transport via diffusion (extracellular to periplasm)
   Taurine [extracellular space] <=> Taurine [periplasm]
   Genes: WP_021319475.1

81. L-threonine transport via diffusion (extracellular to periplasm)
   L-Threonine [extracellular space] <=> L-Threonine [periplasm]

82. Trehalose transport via diffusion (extracellular to periplasm)
   Trehalose [extracellular space] <=> Trehalose [periplasm]

83. Thiosulfate transport via diffusion (extracellular to periplasm)
   Thiosulfate [extracellular space] <=> Thiosulfate [periplasm]
   Genes: WP_021319475.1

84. L-valine transport via diffusion (extracellular to periplasm)
   L-Valine [extracellular space] <=> L-Valine [periplasm]
   Genes: WP_021319475.1

85. Zinc (Zn+2) transport via diffusion (extracellular to periplasm)
   Zinc [extracellular space] <=> Zinc [periplasm]
   Genes: WP_021319475.1

Subsystem: Transport, Outer Membrane Porin